Organism: Candidatus Caldarchaeum subterraneum, genome GCA_000270325.1 (Nitrososphaerota); 4 of 16 orthologous groups of one pathway present.

- RsmA, 16S rRNA A1518 and A1519 N6-dimethyltransferase RsmA/KsgA/DIM1 (COG0030; EC 2.1.1.182): CSUB_C1374 (BAJ51225.1, 248 aa)
  adenosine(1518)/adenosine(1519) in 16S rRNA + 4 S-adenosyl-L-methionine = N(6)-dimethyladenosine(1518)/N(6)-dimethyladenosine(1519) in 16S rRNA + 4 S-adenosyl-L-homocysteine + 4 H(+)
- RsmB, 16S rRNA C967 or C1407 C5-methylase, RsmB/RsmF family (COG0144; EC 2.1.1.176): CSUB_C1516 (BAJ51367.1, 320 aa)
  cytidine(967) in 16S rRNA + S-adenosyl-L-methionine = 5-methylcytidine(967) in 16S rRNA + S-adenosyl-L-homocysteine + H(+)
- GAR1, rRNA processing protein Gar1 (COG3277): CSUB_C0288 (BAJ50149.1, 82 aa)
- RlmE, 16S rRNA U1369 methylase RlmE/FtsJ (COG0293): CSUB_C0285 (BAJ50146.1, 224 aa)
Not found in this genome: RsmC (COG2813), RsmD (COG0742), RsmE (COG1385), RsmG (COG0357), RmsH (COG0275), RsmI (COG0313), RimM (COG0806), RsuA (COG1187), IMP4 (COG2136), Nop10 (COG2260), YbeY (COG0319), Tsr3 (COG2042)

Pathway or system: 16S rRNA modification.
